Transport in Dysgonomonas gadei ATCC BAA 286
Subsystem of EMBL GEMs Dysgonomonas gadei ATCC BAA 286, a genome-scale metabolic model of Dysgonomonas gadei ATCC BAA 286. It holds 52 reactions and 35 genes.
The model file names no subsystems; reactions are grouped by the subsystem or pathway that their identifiers have in BiGG, VMH, KEGG or MetaCyc, so a group may be only a fragment of its pathway.

reaction | equation | compartment | EC | gene rule | PMID
2 Phosphoglycolate transport inout via proton symport | H+ [extracellular space] + 2-Phosphoglycolate [extracellular space] <=> 2-Phosphoglycolate [cytosol] + H+ [cytosol] | several | - | - | -
L arabinitol transport via passive diffusion | L Arabinitol [extracellular space] <=> L Arabinitol [cytosol] | several | - | - | -
L-arabinose transport via proton symport | L-Arabinose [extracellular space] + H+ [extracellular space] <=> L-Arabinose [cytosol] + H+ [cytosol] | several | - | WP_006797783.1 or WP_006799132.1 | -
Calcium efflux  via ABC system | ATP [cytosol] + Calcium [cytosol] + H2O [cytosol] => ADP [cytosol] + H+ [cytosol] + Phosphate [cytosol] + Calcium [extracellular space] | several | 3.6.3, 3.6.3.8 | WP_006801390.1 | -
Cadmium transport out via ABC system | ATP [cytosol] + Cadmium [cytosol] + H2O [cytosol] => ADP [cytosol] + H+ [cytosol] + Phosphate [cytosol] + Cadmium [extracellular space] | several | 3.6.3.46 | WP_006799249.1 | -
Cadminum transport out via antiport | Cadmium [cytosol] + H+ [extracellular space] + Potassium [extracellular space] => H+ [cytosol] + Potassium [cytosol] + Cadmium [extracellular space] | several | - | WP_006798172.1 | -
Choline sulfate transport in via ABC system | ATP [cytosol] + H2O [cytosol] + Choline sulfate [extracellular space] => ADP [cytosol] + H+ [cytosol] + Phosphate [cytosol] + Choline sulfate [cytosol] | several | - | - | -
Citrate transport in via Ni complex | Citrate [extracellular space] + H+ [extracellular space] + Nickel [extracellular space] => Citrate [cytosol] + H+ [cytosol] + Nickel [cytosol] | several | - | - | -
Copper export via ATPase | ATP [cytosol] + Cu2+ [cytosol] + H2O [cytosol] => ADP [cytosol] + H+ [cytosol] + Phosphate [cytosol] + Cu2+ [extracellular space] | several | 3.6.3.4 | WP_006798578.1 or WP_006801217.1 or WP_044216851.1 | -
Cys Gly transport in via symport | Cys-Gly [extracellular space] + H+ [extracellular space] => Cys-Gly [cytosol] + H+ [cytosol] | several | - | - | -
Dihydroxyacetone transport via facilitated diffusion | Dihydroxyacetone [extracellular space] <=> Dihydroxyacetone [cytosol] | several | - | - | -
Iron (II) transport via ABC system | ATP [cytosol] + H2O [cytosol] + Fe2+ [extracellular space] => ADP [cytosol] + Fe2+ [cytosol] + H+ [cytosol] + Phosphate [cytosol] | several | - | WP_006800479.1 or WP_006801457.1 or WP_044216252.1 | -
Iron  III  dicitrate transport via ABC system | ATP [cytosol] + H2O [cytosol] + 2 Citrate [extracellular space] + Fe3+ [extracellular space] => ADP [cytosol] + 2 Citrate [cytosol] + Fe3+ [cytosol] + H+ [cytosol] + Phosphate [cytosol] | several | - | WP_006798205.1 | -
Formate transport in via proton symport | Formate [extracellular space] + H+ [extracellular space] => Formate [cytosol] + H+ [cytosol] | several | - | WP_006798951.1 | -
D-fructose transport in via proton symport (periplasm) | D-Fructose [periplasm] + H+ [periplasm] => D-Fructose [cytosol] + H+ [cytosol] | several | - | WP_006797783.1 | -
D galactose transport in via proton symport | D-Galactose [extracellular space] + H+ [extracellular space] => D-Galactose [cytosol] + H+ [cytosol] | several | - | WP_006797783.1 or WP_006799808.1 | -
Galactitol transport via PEP:Pyr PTS | Phosphoenolpyruvate [cytosol] + Galactitol [extracellular space] => Galactitol 1-phosphate [cytosol] + Pyruvate [cytosol] | several | - | - | -
D-galacturonate transport via proton symport, reversible | D-Galacturonate [extracellular space] + H+ [extracellular space] <=> D-Galacturonate [cytosol] + H+ [cytosol] | several | - | WP_006801276.1 | -
D gluconate transport via proton symport | H+ [extracellular space] + D Gluconate [extracellular space] => H+ [cytosol] + D Gluconate [cytosol] | several | - | WP_006801145.1 | -
D-gluconate transport via proton symport, reversible | D-Gluconate [extracellular space] + H+ [extracellular space] <=> D-Gluconate [cytosol] + H+ [cytosol] | several | - | WP_006801145.1 | -
D-glucuronate transport via proton symport, reversible | D-Glucuronate [extracellular space] + H+ [extracellular space] <=> D-Glucuronate [cytosol] + H+ [cytosol] | several | - | WP_006801276.1 | -
Glucan transport via ATP transporter | ATP [cytosol] + H2O [cytosol] + Beta-1,3/1,4-glucan (Barley, n=6, Glc beta1->3,4 Glc) [extracellular space] => ADP [cytosol] + H+ [cytosol] + Phosphate [cytosol] + Beta-1,3/1,4-glucan (Barley, n=6, Glc beta1->3,4 Glc) [cytosol] | several | - | - | -
Glucan transport via ATP transporter | ATP [cytosol] + H2O [cytosol] + Beta-1,3/1,4-glucan (Barley, n=4, Glc beta1->3,4 Glc) [extracellular space] => ADP [cytosol] + H+ [cytosol] + Phosphate [cytosol] + Beta-1,3/1,4-glucan (Barley, n=4, Glc beta1->3,4 Glc) [cytosol] | several | - | - | -
L glutamate transport via proton symport  reversible | L-Glutamate [extracellular space] + H+ [extracellular space] <=> L-Glutamate [cytosol] + H+ [cytosol] | several | - | WP_006801464.1 | -
Glycine betaine transport via proton symport, reversible | Glycine betaine [extracellular space] + H+ [extracellular space] <=> Glycine betaine [cytosol] + H+ [cytosol] | several | - | WP_006800600.1 | -
Glycerol transport via uniport (facilitated diffusion) | Glycerol [extracellular space] => Glycerol [cytosol] | several | - | WP_006798384.1 | -
Hexadecanoate transport via proton symport | H+ [periplasm] + Hexadecanoate (n-C16:0) [periplasm] => H+ [cytosol] + Hexadecanoate (n-C16:0) [cytosol] | several | - | WP_006800779.1 | -
Inositol transport in via proton symport | H+ [extracellular space] + Myo-Inositol [extracellular space] <=> H+ [cytosol] + Myo-Inositol [cytosol] | several | - | - | -
Potassium ABC transporter | ATP [cytosol] + H2O [cytosol] + Potassium [extracellular space] => ADP [cytosol] + H+ [cytosol] + Potassium [cytosol] + Phosphate [cytosol] | several | 3.6.3.12 | WP_006799246.1 and WP_006799247.1 and WP_006799248.1 | -
Laminoribiose transport via ABC-transporter | ATP [cytosol] + H2O [cytosol] + Laminaribiose [extracellular space] => ADP [cytosol] + H+ [cytosol] + Phosphate [cytosol] + Laminaribiose [cytosol] | several | - | - | -
MALTHPabc | ATP [cytosol] + H2O [cytosol] + Maltoheptaose [extracellular space] => ADP [cytosol] + H+ [cytosol] + Maltoheptaose [cytosol] + Phosphate [cytosol] | several | - | - | -
Malate transport via diffusion (periplasm to cytosol) | H+ [periplasm] + L-Malate [periplasm] <=> H+ [cytosol] + L-Malate [cytosol] | several | - | - | -
Mannotetraose transport via ABC transporter | ATP [cytosol] + H2O [cytosol] + Mannotetraose [extracellular space] => ADP [cytosol] + H+ [cytosol] + Phosphate [cytosol] + Mannotetraose [cytosol] | several | - | - | -
Magnesium transport in/out via permease (no H+) | Magnesium [extracellular space] => Magnesium [cytosol] | several | - | WP_006800368.1 or WP_006800378.1 | -
Manganese transport via ABC system | ATP [cytosol] + H2O [cytosol] + Mn2+ [extracellular space] => ADP [cytosol] + H+ [cytosol] + Mn2+ [cytosol] + Phosphate [cytosol] | several | 3.6.3.35 | WP_006798563.1 and WP_006799552.1 and WP_006799553.1 | -
Manganese transport in via proton symport | H+ [extracellular space] + Mn2+ [extracellular space] => H+ [cytosol] + Mn2+ [cytosol] | several | - | WP_006799800.1 or WP_006800115.1 | -
Sodium proton antiporter (H:NA is 2) | Sodium [cytosol] + 2 H+ [extracellular space] => 2 H+ [cytosol] + Sodium [extracellular space] | several | - | WP_006800727.1 | -
Octadecenoate transport via proton symport | H+ [periplasm] + Octadecenoate (n-C18:1) [periplasm] => H+ [cytosol] + Octadecenoate (n-C18:1) [cytosol] | several | - | - | -
Pdima translocase | Phthiocerol dimycocerosate A (Mtb) [cytosol] => Phthiocerol dimycocerosate A (Mtb) [extracellular space] | several | - | - | -
Phosphate transport via ABC system | ATP [cytosol] + H2O [cytosol] + Phosphate [extracellular space] => ADP [cytosol] + H+ [cytosol] + 2 Phosphate [cytosol] | several | 3.6.3.27 | WP_006801582.1 | -
Raffinose transport in via proton symport | H+ [extracellular space] + Raffinose [extracellular space] => H+ [cytosol] + Raffinose [cytosol] | several | - | - | -
Sulfate transport in via proton symport | H+ [extracellular space] + Sulfate [extracellular space] => H+ [cytosol] + Sulfate [cytosol] | several | - | WP_006799461.1 | -
Sucrose transport via PEP:Pyr PTS | Phosphoenolpyruvate [cytosol] + Sucrose [extracellular space] => Pyruvate [cytosol] + Sucrose 6-phosphate [cytosol] | several | - | - | -
Tetradecanoate transport via proton symport | H+ [periplasm] + Tetradecanoate (n-C14:0) [periplasm] => H+ [cytosol] + Tetradecanoate (n-C14:0) [cytosol] | several | - | - | -
Uracil transport in via proton symport | H+ [extracellular space] + Uracil [extracellular space] => H+ [cytosol] + Uracil [cytosol] | several | - | WP_006801339.1 | -
Xanthine transport in via proton symport | H+ [extracellular space] + Xanthine [extracellular space] => H+ [cytosol] + Xanthine [cytosol] | several | - | WP_006800844.1 | -
Xylotriose ABC transport | ATP [cytosol] + H2O [cytosol] + Xylotriose [extracellular space] => ADP [cytosol] + H+ [cytosol] + Phosphate [cytosol] + Xylotriose [cytosol] | several | - | - | -
Oligo-xylan ABC transport | ATP [cytosol] + H2O [cytosol] + Xylan (4 backbone units, 1 glcur side chain) [extracellular space] => ADP [cytosol] + H+ [cytosol] + Phosphate [cytosol] + Xylan (4 backbone units, 1 glcur side chain) [cytosol] | several | - | - | -
Xylobiose ABC transport | ATP [cytosol] + H2O [cytosol] + Xylobiose [extracellular space] => ADP [cytosol] + H+ [cytosol] + Phosphate [cytosol] + Xylobiose [cytosol] | several | - | - | -
D-xylose transport in via proton symport | H+ [extracellular space] + D-Xylose [extracellular space] => H+ [cytosol] + D-Xylose [cytosol] | several | - | WP_006797783.1 | -
Zinc transport out via antiport | Zinc [cytosol] + H+ [extracellular space] + Potassium [extracellular space] => H+ [cytosol] + Potassium [cytosol] + Zinc [extracellular space] | several | - | WP_006798172.1 | -
Zinc transport via ABC system | ATP [cytosol] + H2O [cytosol] + Zinc [extracellular space] => ADP [cytosol] + H+ [cytosol] + Phosphate [cytosol] + Zinc [cytosol] | several | 3.6.3.5 | WP_006798563.1 and WP_006799552.1 and WP_006799553.1 | -